NAD salvage pathway V (PNC V cycle)

Organism: Camellia sinensis
Source: TeaCyc enzyme list, placed on PMN pathways by enzyme name (computationally predicted pathway/genome database)

Reactions in order:
1. nicotinamide + H2O => ammonium + nicotinate (EC 3.5.1.19; NICOTINAMID-RXN)
   enzyme: nicotinamidase, encoded by CSS0019715, CSS0041719, CSS0020786, CSS0021078, CSS0021773, CSS0043251, CSS0022622, CSS0024171, CSS0011156, CSS0013733, CSS0035314, CSS0036070, CSS0038454, CSS0018609, CSS0040216
   follows step 5
2. nicotinate + 5-phospho-α-D-ribose 1-diphosphate + ATP + H2O => β-nicotinate D-ribonucleotide + diphosphate + ADP + phosphate (EC 6.3.4.21; NICOTINATEPRIBOSYLTRANS-RXN)
   enzyme: nicotinate phosphoribosyltransferase, encoded by CSS0023497, CSS0011350
3. β-nicotinate D-ribonucleotide + ATP + H+ => nicotinate adenine dinucleotide + diphosphate (EC 2.7.7.18; NICONUCADENYLYLTRAN-RXN)
   enzyme: nicotinate-mononucleotide adenylyltransferase, encoded by CSS0002120
4. ATP + nicotinate adenine dinucleotide + L-glutamine + H2O => H+ + L-glutamate + AMP + diphosphate + NAD+ (EC 6.3.5.1; NAD-SYNTH-GLN-RXN)
   enzyme: NAD+ synthetase, glutamine dependent, encoded by CSS0024936, CSS0003453
5. a [histone]-N6-acetyl-L-lysine + NAD+ + H2O => a [histone]-L-lysine + 2''-O-acetyl-ADP-ribose + nicotinamide (EC 2.3.1.286; RXN-15025)
   no enzyme is linked to this step in the database

Genes (20): CSS0019715, CSS0041719, CSS0020786, CSS0021078, CSS0021773, CSS0043251, CSS0022622, CSS0024171, CSS0011156, CSS0013733, CSS0035314, CSS0036070, CSS0038454, CSS0018609, CSS0040216, CSS0023497, CSS0011350, CSS0002120, CSS0024936, CSS0003453

Identifier: PWY3O-4107
Synonyms: Preiss-Handler pathway
Pathway class: NAD Biosynthesis
Linked pathways: β-nicotinate D-ribonucleotide -> NAD de novo biosynthesis II (from tryptophan) -> nicotinate riboside salvage pathway I; nicotinamide -> nicotinamide riboside salvage pathway II; NAD+ -> NAD salvage pathway IV (from nicotinamide riboside)
Evidence in the reference record: computational
References: PMID 11884393

Summary (from the reference record of this pathway):
Nicotinamide adenine dinucleotide (NAD) is an essential cofactor for cellular redox reactions and energy metabolism. NAD also has been shown to be an important substrate in a variety of biological processes, including transcriptional regulation, DNA repair, calcium-dependent signaling pathways, calorie-restriction-mediated life-span extension and age-associated diseases [PMID 12736687, 12648681]. NAD appears to affect these processes by regulating the Sir2p family of NAD-dependent deacetylases (Sirtuins) [PMID 12648681]. 

There are a number of pathways for NAD biosynthesis. In yeast and most other organisms, the two major pathways are de novo synthesis of NAD (the de novo pathway) and regeneration of NAD from its nicotinamide degradation products (the NAD salvage pathway) [PMID 12972620, 12648681]. NAD is synthesized de novo from tryptophan via kynurenine [PMID 12972620]. In this pathway tryptophan is converted to nicotinic acid mononucleotide (NAMN) in 6 enzymatic steps (catalyzed by Bna1-2p, and Bna4-7p) and one non-enzymatic step [PMID 12972620]. At NAMN the de novo pathway converges with the NAD salvage pathway and the last two steps to NAD are shared [PMID 12972620, 12648681]. In the yeast NAD salvage pathway, the vitamin precursors nicotinamide and nicotinic acid are converted to NAMN, the point of convergence with the de novo pathway [PMID 12648681]. The steps from nicotinic acid to NAD were elucidated by Preiss and Handler and are sometimes referred to as the Preiss-Handler pathway [PMID 13416279, 13563526]. Yeast can also import extracellular nicotinic acid into the cell by the permease Tna1p and then convert it into NAD via the Preiss-Handler pathway [PMID 12648681].

There are four additional pathways for synthesizing NAD in yeast: two salvage pathways from the vitamin precursor nicotinamide riboside (NR) and two salvage pathways from nicotinic acid riboside (NaR) [PMID 15137942, 17482543, 17914902]. Three of these salvage pathways converge first with the NAD salvage pathway and then with the de novo pathway, while the fourth, the NR salvage pathway I, is independent of both of these pathways. In the NR salvage pathway I, NR is phosphorylated to nicotinamide mononucleotide by the kinase Nrk1p, and then adenylated to NAD by Nma1p or Nma2p [PMID 15137942]. Bacteria such as Haemophilus influenza that lack the enzymes of the de novo and Preiss-Handler pathway can synthesize NAD from NR and nicotinamide mononucleotide as well [PMID 15137942]. Humans also appear to have this NR salvage pathway [PMID 15137942]. Yeast have a second NR salvage pathway (NR salvage pathway II) that is independent of Nrk1p; in NR salvage pathway II NR is split into a ribosyl product and nicotinamide, which is subsequently converted to NAD via enzymes of the NAD salvage pathway and de novo pathway [PMID 17482543]. The initial steps in the two NaR salvage pathways are similar to those of the NR salvage pathways and are catalyzed by the same enzymes; Nrk1p catalyzes the first step in the NR and NaR salvage pathways I and Urh1p and Pnp1p catalyze the first steps of the NR and NaR salvage pathways II [PMID 17914902].
